Lipoprotein biosynthesis (diacylglyceryl transfer) in Slackia faecicanis

Class: Protein modification. Proteins placed by automatic annotation (unreviewed entries).

Member: phosphatidylglycerol--prolipoprotein diacylglyceryl transferase (EC 2.5.1.145). Genes: lgt (DMP07_05025, A0A3N0AEW1)
  L-cysteinyl-[prolipoprotein] + a 1,2-diacyl-sn-glycero-3-phospho-(1'-sn-glycerol) = an S-1,2-diacyl-sn-glyceryl-L-cysteinyl-[prolipoprotein] + sn-glycerol 1-phosphate + H(+) [RHEA:56712]
